One subsystem of EMBL GEMs Thermotoga caldifontis AZM44c09, a genome-scale metabolic model of Thermotoga caldifontis AZM44c09: 11 reactions and 5 genes.
The model file names no subsystems; reactions are grouped by the subsystem or pathway that their identifiers have in BiGG, VMH, KEGG or MetaCyc, so a group may be only a fragment of its pathway.

1. Murein L,D-endopeptidase (murein3px3p) (periplasm)
   H2O + Two disacharide linked murein units, tripeptide crosslinked tripeptide (A2pm->A2pm) (middle of chain) => Two linked disacharide tripeptide murein units (uncrosslinked, middle of chain)  (periplasm)
   Genes: WP_041076957.1 or WP_041077751.1

2. Murein lytic transglycosylase (murein3p3p) (periplasm)
   Two linked disacharide tripeptide murein units (uncrosslinked, middle of chain) => 2 N-Acetyl-D-glucosamine(anhydrous)N-Acetylmuramyl-tripeptide  (periplasm)
   Genes: WP_041075402.1

3. N-Acetyl-D-glucosamine(anhydrous)N-Acetylmuramyl-tripeptide amidase (periplasm)
   N-Acetyl-D-glucosamine(anhydrous)N-Acetylmuramyl-tripeptide + H2O => L-alanine-D-glutamate-meso-2,6-diaminoheptanedioate + N-Acetyl-D-glucosamine(anhydrous)N-Acetylmuramic acid  (periplasm)

4. GlcNAc-anhMurNAc transport in via proton symport (periplasm)
   N-Acetyl-D-glucosamine(anhydrous)N-Acetylmuramic acid [periplasm] + H+ [periplasm] => N-Acetyl-D-glucosamine(anhydrous)N-Acetylmuramic acid [cytosol] + H+ [cytosol]

5. N-Acetyl-D-glucosamine(anhydrous)N-Acetylmuramyl beta -1,4-N-acetylglucosaminidase
   N-Acetyl-D-glucosamine(anhydrous)N-Acetylmuramic acid + H2O => N-Acetyl-D-glucosamine + 1,6-anhydrous-N-Acetylmuramate  (cytosol)
   Genes: WP_041076019.1

6. N-acetylglucosamine kinase, EC 2.7.1.59
   N-Acetyl-D-glucosamine + ATP => N-Acetyl-D-glucosamine 6-phosphate + ADP + H+  (cytosol)

7. 1,6-anhydrous-N-Acetylmuramate kinase
   1,6-anhydrous-N-Acetylmuramate + ATP + H2O => N-acetylmuramate 6-phosphate + ADP + H+  (cytosol)
   Genes: WP_052463596.1

8. GlcNAc-anhMurNAc tripeptide transport in via proton symport (periplasm)
   N-Acetyl-D-glucosamine(anhydrous)N-Acetylmuramyl-tripeptide [periplasm] + H+ [periplasm] => N-Acetyl-D-glucosamine(anhydrous)N-Acetylmuramyl-tripeptide [cytosol] + H+ [cytosol]

9. N-Acetyl-D-glucosamine(anhydrous)N-Acetylmuramyl-tripeptide beta -1,4-N-acetylglucosaminidase
   N-Acetyl-D-glucosamine(anhydrous)N-Acetylmuramyl-tripeptide + H2O => N-Acetyl-D-glucosamine + 1,6-anhydrous-N-Acetylmuramyl-tripeptide  (cytosol)
   Genes: WP_041076019.1

10. Anhydrous-N-Acetylmuramyl-tripeptide amidase
   1,6-anhydrous-N-Acetylmuramyl-tripeptide + H2O => L-alanine-D-glutamate-meso-2,6-diaminoheptanedioate + 1,6-anhydrous-N-Acetylmuramate  (cytosol)

11. UDP-N-acetylmuramate:L-alanyl-gamma-D-glutamyl-meso-diaminopimelate ligase
   L-alanine-D-glutamate-meso-2,6-diaminoheptanedioate + ATP + UDP-N-acetylmuramate => ADP + H+ + Phosphate + UDP-N-acetylmuramoyl-L-alanyl-D-gamma-glutamyl-meso-2,6-diaminopimelate  (cytosol)

Genes: WP_041076019.1, WP_052463596.1, WP_041076957.1, WP_041077751.1, WP_041075402.1

Subsystem: Murein Recycling